Organism: Acinetobacter higginsii. Proteins placed by automatic annotation (unreviewed entries).

Sub-pathway: S-adenosyl-L-methionine from L-methionine
Step 1 of 1: methionine adenosyltransferase (EC 2.5.1.6). Genes: metK (F902_02097, N8XK21)
  L-methionine + ATP + H2O = S-adenosyl-L-methionine + phosphate + diphosphate [RHEA:21080]

Pathway: S-adenosyl-L-methionine biosynthesis (amino-acid biosynthesis) in Acinetobacter higginsii.
